L-arabinan degradation in Marinihelvus fidelis

Class: Glycan metabolism. Proteins placed by automatic annotation (unreviewed entries).

Other members. Genes: F3N42_12555 (A0A5N0T9N0)
